Photosynthesis > photophosphorylation > photosystem I > PS-I complex > component PsaL
Physcomitrium patens, MapMan bin assignment (MapMan store resource 542)

Identifier: 1.1.4.2.12
Parent bin: Photosynthesis > photophosphorylation > photosystem I > PS-I complex

Genes assigned to this bin (3):
- pp3c16_5670v3.1
- pp3c27_2310v3.1
- pp3c5_4200v3.1
